A KEGG organism pathway
Organism: Burkholderia humptydooensis FDAARGOS_899 (Prokaryotes > Bacteria > Betaproteobacteria > Burkholderia)
Genes are placed on KEGG's reference pathway by orthology. The organism may not use every step.

Reaction sequence 1
Step 1: 5-Phospho-alpha-D-ribose 1-diphosphate + L-Glutamine => 5-Phosphoribosylamine. 5-Phosphoribosylamine + Diphosphate + L-Glutamate <=> L-Glutamine + 5-Phospho-alpha-D-ribose 1-diphosphate + H2O (R01072, EC 2.4.2.14). Catalysed by amidophosphoribosyltransferase: purF (I6G56_32030).
Step 2: 5-Phosphoribosylamine => 5'-Phosphoribosylglycinamide. ATP + 5-Phosphoribosylamine + Glycine <=> ADP + Orthophosphate + 5'-Phosphoribosylglycinamide (R04144, EC 6.3.4.13). Catalysed by phosphoribosylamine---glycine ligase: purD (I6G56_06880).
Step 3: 5'-Phosphoribosylglycinamide => 5'-Phosphoribosyl-N-formylglycinamide. 10-Formyltetrahydrofolate + 5'-Phosphoribosylglycinamide <=> Tetrahydrofolate + 5'-Phosphoribosyl-N-formylglycinamide (R04325, EC 2.1.2.2). Catalysed by phosphoribosylglycinamide formyltransferase 1: I6G56_05640, purN (I6G56_11455). Alternatively: Formate + ATP + 5'-Phosphoribosylglycinamide <=> ADP + Orthophosphate + 5'-Phosphoribosyl-N-formylglycinamide (R06974, EC 6.3.1.21). Catalysed by phosphoribosylglycinamide formyltransferase 2: purT (I6G56_06690).
Step 4: 5'-Phosphoribosyl-N-formylglycinamide => 2-(Formamido)-N1-(5'-phosphoribosyl)acetamidine. ATP + 5'-Phosphoribosyl-N-formylglycinamide + L-Glutamine + H2O <=> ADP + Orthophosphate + 2-(Formamido)-N1-(5'-phosphoribosyl)acetamidine + L-Glutamate (R04463, EC 6.3.5.3). Catalysed by phosphoribosylformylglycinamidine synthase: purL (I6G56_12495).
Step 5: 2-(Formamido)-N1-(5'-phosphoribosyl)acetamidine => Aminoimidazole ribotide. ATP + 2-(Formamido)-N1-(5'-phosphoribosyl)acetamidine <=> ADP + Orthophosphate + Aminoimidazole ribotide (R04208, EC 6.3.3.1). Catalysed by phosphoribosylformylglycinamidine cyclo-ligase: purM (I6G56_16745).
Step 6: Aminoimidazole ribotide => 5-Carboxyamino-1-(5-phospho-D-ribosyl)imidazole. ATP + Aminoimidazole ribotide + HCO3- <=> ADP + Orthophosphate + 5-Carboxyamino-1-(5-phospho-D-ribosyl)imidazole (R07404, EC 6.3.4.18). Catalysed by 5-(carboxyamino)imidazole ribonucleotide synthase: I6G56_05070.
Step 7: 5-Carboxyamino-1-(5-phospho-D-ribosyl)imidazole <=> 1-(5-Phospho-D-ribosyl)-5-amino-4-imidazolecarboxylate (R07405, EC 5.4.99.18). Catalysed by 5-(carboxyamino)imidazole ribonucleotide mutase: purE (I6G56_05065).
Step 8: 1-(5-Phospho-D-ribosyl)-5-amino-4-imidazolecarboxylate <=> 1-(5'-Phosphoribosyl)-5-amino-4-(N-succinocarboxamide)-imidazole. ATP + 1-(5-Phospho-D-ribosyl)-5-amino-4-imidazolecarboxylate + L-Aspartate <=> ADP + Orthophosphate + 1-(5'-Phosphoribosyl)-5-amino-4-(N-succinocarboxamide)-imidazole (R04591, EC 6.3.2.6). Catalysed by phosphoribosylaminoimidazole-succinocarboxamide synthase: I6G56_05060.
Step 9: 1-(5'-Phosphoribosyl)-5-amino-4-(N-succinocarboxamide)-imidazole <=> 1-(5'-Phosphoribosyl)-5-amino-4-imidazolecarboxamide. 1-(5'-Phosphoribosyl)-5-amino-4-(N-succinocarboxamide)-imidazole <=> Fumarate + 1-(5'-Phosphoribosyl)-5-amino-4-imidazolecarboxamide (R04559, EC 4.3.2.2). Catalysed by adenylosuccinate lyase: purB (I6G56_17295).
Step 10: 1-(5'-Phosphoribosyl)-5-amino-4-imidazolecarboxamide => 1-(5'-Phosphoribosyl)-5-formamido-4-imidazolecarboxamide. 10-Formyltetrahydrofolate + 1-(5'-Phosphoribosyl)-5-amino-4-imidazolecarboxamide <=> Tetrahydrofolate + 1-(5'-Phosphoribosyl)-5-formamido-4-imidazolecarboxamide (R04560, EC 2.1.2.3). Catalysed by phosphoribosylaminoimidazolecarboxamide formyltransferase / IMP cyclohydrolase: purH (I6G56_17155).
Step 11: 1-(5'-Phosphoribosyl)-5-formamido-4-imidazolecarboxamide <=> IMP. IMP + H2O <=> 1-(5'-Phosphoribosyl)-5-formamido-4-imidazolecarboxamide (R01127, EC 3.5.4.10). Catalysed by phosphoribosylaminoimidazolecarboxamide formyltransferase / IMP cyclohydrolase: purH.

Reaction sequence 2
Step 1: IMP => Xanthosine 5'-phosphate. IMP + NAD+ + H2O <=> Xanthosine 5'-phosphate + NADH + H+ (R01130, EC 1.1.1.205). Catalysed by IMP dehydrogenase: guaB (I6G56_12900).
Step 2: Xanthosine 5'-phosphate => GMP. ATP + Xanthosine 5'-phosphate + Ammonia <=> AMP + Diphosphate + GMP (R01230, EC 6.3.5.2). Catalysed by GMP synthase (glutamine-hydrolysing): I6G56_01485, guaA (I6G56_12890). Alternatively: ATP + Xanthosine 5'-phosphate + L-Glutamine + H2O <=> AMP + Diphosphate + GMP + L-Glutamate (R01231, EC 6.3.5.2). Catalysed by GMP synthase (glutamine-hydrolysing): I6G56_01485, guaA.
Step 3: GMP <=> GDP. ATP + GMP <=> ADP + GDP (R00332, EC 2.7.4.8). Catalysed by guanylate kinase: gmk (I6G56_15450).
Step 4: GDP <=> GTP. ATP + GDP <=> ADP + GTP (R00330, EC 2.7.4.6). Catalysed by nucleoside-diphosphate kinase: ndk (I6G56_11975).

Reaction sequence 3
Step 1: IMP => N6-(1,2-Dicarboxyethyl)-AMP. GTP + IMP + L-Aspartate <=> GDP + Orthophosphate + N6-(1,2-Dicarboxyethyl)-AMP (R01135, EC 6.3.4.4). Catalysed by adenylosuccinate synthase: I6G56_11905.
Step 2: N6-(1,2-Dicarboxyethyl)-AMP => AMP. N6-(1,2-Dicarboxyethyl)-AMP <=> Fumarate + AMP (R01083, EC 4.3.2.2). Catalysed by adenylosuccinate lyase: purB.
Step 3: AMP <=> ADP. ATP + AMP <=> 2 ADP (R00127, EC 2.7.4.3). Catalysed by adenylate kinase: adk (I6G56_05445).
Step 4: ADP <=> ATP. ATP + NDP <=> ADP + Nucleoside triphosphate (R00331, EC 2.7.4.6). Catalysed by nucleoside-diphosphate kinase: ndk.

Reaction sequence 4
Step 1: ADP => dADP. dADP + Thioredoxin disulfide + H2O <=> Thioredoxin + ADP (R02017, EC 1.17.4.1). Catalysed by ribonucleoside-diphosphate reductase alpha chain: I6G56_17630, I6G56_28880, I6G56_31535; ribonucleoside-diphosphate reductase beta chain: I6G56_17625.
Step 2: dADP <=> dATP. ATP + dADP <=> ADP + dATP (R01137, EC 2.7.4.6). Catalysed by nucleoside-diphosphate kinase: ndk.
Step 3: New starting compound: GDP => dGDP. dGDP + Thioredoxin disulfide + H2O <=> GDP + Thioredoxin (R02019, EC 1.17.4.1). Catalysed by ribonucleoside-diphosphate reductase alpha chain: I6G56_17630, I6G56_28880, I6G56_31535; ribonucleoside-diphosphate reductase beta chain: I6G56_17625.
Step 4: dGDP <=> dGTP. ATP + dGDP <=> ADP + dGTP (R01857, EC 2.7.4.6). Catalysed by nucleoside-diphosphate kinase: ndk.
Step 5: New starting compound: CDP => dCDP. dCDP + Thioredoxin disulfide + H2O <=> Thioredoxin + CDP (R02024, EC 1.17.4.1). Catalysed by ribonucleoside-diphosphate reductase alpha chain: I6G56_17630, I6G56_28880, I6G56_31535; ribonucleoside-diphosphate reductase beta chain: I6G56_17625.
Step 6: dCDP => dCTP. ATP + dCDP <=> ADP + dCTP (R02326, EC 2.7.4.6). Catalysed by nucleoside-diphosphate kinase: ndk.
Step 7: New starting compound: UDP => dUDP. dUDP + Thioredoxin disulfide + H2O <=> Thioredoxin + UDP (R02018, EC 1.17.4.1). Catalysed by ribonucleoside-diphosphate reductase alpha chain: I6G56_17630, I6G56_28880, I6G56_31535; ribonucleoside-diphosphate reductase beta chain: I6G56_17625.
Step 8: dUDP => dUTP. ATP + dUDP <=> ADP + dUTP (R02331, EC 2.7.4.6). Catalysed by nucleoside-diphosphate kinase: ndk.

Reaction sequence 5
Step 1: Xanthine => Urate. Xanthine + NAD+ + H2O <=> Urate + NADH + H+ (R02103, EC 1.17.1.4). Catalysed by xanthine dehydrogenase small subunit: xdhA (I6G56_16295).
Step 2: Urate => 5-Hydroxyisourate. Urate + NADH + H+ + Oxygen <=> 5-Hydroxyisourate + NAD+ + H2O (R09514, EC 1.14.13.113). Catalysed by FAD-dependent urate hydroxylase: I6G56_21985.
Step 3: 5-Hydroxyisourate => 5-Hydroxy-2-oxo-4-ureido-2,5-dihydro-1H-imidazole-5-carboxylate. 5-Hydroxyisourate + H2O <=> 5-Hydroxy-2-oxo-4-ureido-2,5-dihydro-1H-imidazole-5-carboxylate (R06601, EC 3.5.2.17). Catalysed by 5-hydroxyisourate hydrolase: uraH (I6G56_12765).
Step 4: 5-Hydroxy-2-oxo-4-ureido-2,5-dihydro-1H-imidazole-5-carboxylate => (S)-Allantoin. 5-Hydroxy-2-oxo-4-ureido-2,5-dihydro-1H-imidazole-5-carboxylate <=> (S)-Allantoin + CO2 (R06604, EC 4.1.1.97). Catalysed by 2-oxo-4-hydroxy-4-carboxy-5-ureidoimidazoline decarboxylase: uraD (I6G56_12795).
Step 5: (S)-Allantoin <=> Allantoate. (S)-Allantoin + H2O <=> Allantoate (R02425, EC 3.5.2.5). Catalysed by allantoinase: puuE (I6G56_12800).
Step 6: Allantoate <=> Urea. Allantoate + H2O <=> (S)-Ureidoglycolate + Urea (R02422, EC 3.5.3.4). Catalysed by allantoicase: alc (I6G56_12790), alc (I6G56_17390).

Reaction sequence 6 (genes listed for only part of it)
Step 1: AMP => IMP. Reaction R00181. No gene is listed for this step.
Step 2: IMP => Inosine. IMP + H2O <=> Inosine + Orthophosphate (R01126, EC 3.1.3.5). Catalysed by 5'/3'-nucleotidase: surE (I6G56_12015).
Step 3: From the substrate of step 1: AMP => Adenosine. AMP + H2O <=> Adenosine + Orthophosphate (R00183, EC 3.1.3.5). Catalysed by 5'/3'-nucleotidase: surE.
Step 4: Adenosine => Inosine. Adenosine + H2O <=> Inosine + Ammonia (R01560, EC 3.5.4.4). Catalysed by purine-nucleoside/S-methyl-5'-thioadenosine phosphorylase / adenosine deaminase: pgeF (I6G56_11850).
Step 5: Inosine <=> Hypoxanthine. Inosine + Orthophosphate <=> Hypoxanthine + alpha-D-Ribose 1-phosphate (R01863, EC 2.4.2.1). Catalysed by purine-nucleoside/S-methyl-5'-thioadenosine phosphorylase / adenosine deaminase: pgeF.
Step 6: Hypoxanthine => Xanthine. Hypoxanthine + NAD+ + H2O <=> Xanthine + NADH + H+ (R01768, EC 1.17.1.4). Catalysed by xanthine dehydrogenase small subunit: xdhA.
Step 7: Xanthine => Urate. Reaction R02103 (xdhA), as in step 1 of reaction sequence 5.

Reaction sequence 7
Step 1: GMP => Guanosine. GMP + H2O <=> Guanosine + Orthophosphate (R01227, EC 3.1.3.5). Catalysed by 5'/3'-nucleotidase: surE.
Step 2: Guanosine <=> Guanine. Guanosine + Orthophosphate <=> Guanine + alpha-D-Ribose 1-phosphate (R02147, EC 2.4.2.1). Catalysed by purine-nucleoside/S-methyl-5'-thioadenosine phosphorylase / adenosine deaminase: pgeF.
Step 3: Guanine => Xanthine. Guanine + H2O <=> Xanthine + Ammonia (R01676, EC 3.5.4.3). Catalysed by guanine deaminase: guaD (I6G56_15325).
Step 4: Xanthine => Urate. Reaction R02103 (xdhA), as in step 1 of reaction sequence 5.

Further reactions
* D-Ribose 5-phosphate => 5-Phospho-alpha-D-ribose 1-diphosphate. ATP + D-Ribose 5-phosphate <=> AMP + 5-Phospho-alpha-D-ribose 1-diphosphate (R01049, EC 2.7.6.1). Catalysed by ribose-phosphate pyrophosphokinase: I6G56_03990, I6G56_29660.
* 1-(5'-Phosphoribosyl)-5-amino-4-imidazolecarboxamide <=> 5-Amino-4-imidazolecarboxyamide. 1-(5'-Phosphoribosyl)-5-amino-4-imidazolecarboxamide + Diphosphate <=> 5-Amino-4-imidazolecarboxyamide + 5-Phospho-alpha-D-ribose 1-diphosphate (R04378, EC 2.4.2.7). Catalysed by adenine phosphoribosyltransferase: I6G56_04085.
* AMP => Adenine. AMP + H2O <=> Adenine + D-Ribose 5-phosphate (R00182, EC 3.2.2.4). Catalysed by AMP nucleosidase: I6G56_26880.
* Adenine => Hypoxanthine. Adenine + H2O <=> Hypoxanthine + Ammonia (R01244, EC 3.5.4.2). Catalysed by adenine deaminase: I6G56_15315.
* Hypoxanthine => IMP. IMP + Diphosphate <=> Hypoxanthine + 5-Phospho-alpha-D-ribose 1-diphosphate (R01132, EC 2.4.2.8). Catalysed by hypoxanthine phosphoribosyltransferase: I6G56_17655.
* dAMP <=> dADP. ATP + dAMP <=> ADP + dADP (R01547, EC 2.7.4.3). Catalysed by adenylate kinase: adk.
* dAMP <=> Deoxyadenosine. dAMP + H2O <=> Deoxyadenosine + Orthophosphate (R02088, EC 3.1.3.5). Catalysed by 5'/3'-nucleotidase: surE.
* AMP <=> Adenine. AMP + Diphosphate <=> Adenine + 5-Phospho-alpha-D-ribose 1-diphosphate (R00190, EC 2.4.2.7). Catalysed by adenine phosphoribosyltransferase: I6G56_04085.
* Adenosine <=> AMP. ATP + Adenosine <=> ADP + AMP (R00185, EC 2.7.1.20). Catalysed by adenosine kinase: I6G56_17605.
* Adenosine <=> Adenine. Adenosine + Orthophosphate <=> Adenine + alpha-D-Ribose 1-phosphate (R01561, EC 2.4.2.1). Catalysed by purine-nucleoside/S-methyl-5'-thioadenosine phosphorylase / adenosine deaminase: pgeF.
* Xanthine => Xanthosine 5'-phosphate. Xanthosine 5'-phosphate + Diphosphate <=> Xanthine + 5-Phospho-alpha-D-ribose 1-diphosphate (R02142, EC 2.4.2.8). Catalysed by hypoxanthine phosphoribosyltransferase: I6G56_17655.
* Xanthosine 5'-phosphate => Xanthosine. Xanthosine 5'-phosphate + H2O <=> Xanthosine + Orthophosphate (R02719, EC 3.1.3.5). Catalysed by 5'/3'-nucleotidase: surE.
* (S)-Allantoin <=> (R)(-)-Allantoin (R03925, EC 5.1.99.3). Catalysed by allantoin racemase: I6G56_07500, I6G56_12805.
* (S)-Ureidoglycolate <=> Urea + Glyoxylate. (S)-Ureidoglycolate <=> Glyoxylate + Urea (R00776, EC 4.3.2.3). Catalysed by ureidoglycolate lyase: I6G56_12785, I6G56_17385; ureidoglycolate lyase: I6G56_30395.
* Urea => HCO3- + Ammonia. Urea + 2 H2O <=> HCO3- + 2 Ammonia (R13420, EC 3.5.1.5). Catalysed by urease subunit alpha: ureC (I6G56_15955); urease subunit beta: I6G56_15950; urease subunit gamma: ureA (I6G56_15945).
* Carbamoyl phosphate => HCO3- + Ammonia. ATP + Ammonia + HCO3- <=> ADP + Carbamoyl phosphate + H2O (R00150, EC 2.7.2.2). Catalysed by carbamate kinase: arcC (I6G56_10590).
* P1,P4-Bis(5'-adenosyl)tetraphosphate => ADP. P1,P4-Bis(5'-adenosyl)tetraphosphate + H2O <=> 2 ADP (R00125, EC 3.6.1.41). Catalysed by bis(5'-nucleosyl)-tetraphosphatase (symmetrical): I6G56_16110.
* ATP => 3',5'-Cyclic AMP. ATP <=> 3',5'-Cyclic AMP + Diphosphate (R00089, EC 4.6.1.1). Catalysed by adenylate cyclase: I6G56_04720.
* 3',5'-Cyclic AMP => AMP. 3',5'-Cyclic AMP + H2O <=> AMP (R00191, EC 3.1.4.53). Catalysed by 3',5'-cyclic-AMP phosphodiesterase: I6G56_08180.
* ATP => dATP. ATP + Formate <=> dATP + CO2 + H2O (R11634, EC 1.1.98.6). Catalysed by ribonucleoside-triphosphate reductase (formate): I6G56_13985.
* Guanine => GMP. GMP + Diphosphate <=> Guanine + 5-Phospho-alpha-D-ribose 1-diphosphate (R01229, EC 2.4.2.8). Catalysed by hypoxanthine phosphoribosyltransferase: I6G56_17655.
* dGTP => dGMP. dGTP + H2O <=> dGMP + Diphosphate (R01855, EC 3.6.1.-). Catalysed by XTP/dITP diphosphohydrolase: rdgB (I6G56_15465).
* dGMP <=> Deoxyguanosine. dGMP + H2O <=> Deoxyguanosine + Orthophosphate (R01968, EC 3.1.3.5). Catalysed by 5'/3'-nucleotidase: surE.
* dGMP <=> dGDP. ATP + dGMP <=> ADP + dGDP (R02090, EC 2.7.4.8). Catalysed by guanylate kinase: gmk.
* N6-Succino-2-amino-2'-deoxyadenylate => dZMP. N6-Succino-2-amino-2'-deoxyadenylate <=> dZMP + Fumarate (R12851, EC 4.3.2.2). Catalysed by adenylosuccinate lyase: purB.
* dZMP => dZDP. dZMP + ATP <=> dZDP + ADP (R12852, EC 2.7.4.8). Catalysed by guanylate kinase: gmk.
* dZDP => dZTP. dZDP + ATP <=> dZTP + ADP (R12853, EC 2.7.4.6). Catalysed by nucleoside-diphosphate kinase: ndk.
* GTP => Guanosine 3'-diphosphate 5'-triphosphate. ATP + GTP <=> AMP + Guanosine 3'-diphosphate 5'-triphosphate (R00429, EC 2.7.6.5). Catalysed by GTP pyrophosphokinase: I6G56_09430; GTP diphosphokinase / guanosine-3',5'-bis(diphosphate) 3'-diphosphatase: I6G56_15440.
* Guanosine 3'-diphosphate 5'-triphosphate <=> Guanosine 3',5'-bis(diphosphate). Guanosine 3'-diphosphate 5'-triphosphate + H2O <=> Guanosine 3',5'-bis(diphosphate) + Orthophosphate (R03409, EC 3.6.1.11, 3.6.1.40). Catalysed by exopolyphosphatase / guanosine-5'-triphosphate,3'-diphosphate pyrophosphatase: ppx (I6G56_08575).
* Guanosine 3',5'-bis(diphosphate) <=> GDP. Guanosine 3',5'-bis(diphosphate) + H2O <=> GDP + Diphosphate (R00336, EC 3.1.7.2). Catalysed by GTP diphosphokinase / guanosine-3',5'-bis(diphosphate) 3'-diphosphatase: I6G56_15440.
* GTP => 3',5'-Cyclic GMP. GTP <=> 3',5'-Cyclic GMP + Diphosphate (R00434, EC 4.6.1.1). Catalysed by adenylate cyclase: I6G56_04720.
* GTP => dGTP. GTP + Formate <=> dGTP + CO2 + H2O (R11633, EC 1.1.98.6). Catalysed by ribonucleoside-triphosphate reductase (formate): I6G56_13985.
* ITP => IDP. ITP + H2O <=> IDP + Orthophosphate (R00719, EC 3.6.1.73). Catalysed by inosine/xanthosine triphosphatase: I6G56_11465.
* IDP <=> ITP. ATP + IDP <=> ADP + ITP (R00722, EC 2.7.4.6). Catalysed by nucleoside-diphosphate kinase: ndk.
* ITP => IMP. ITP + H2O <=> IMP + Diphosphate (R00720, EC 3.6.1.66). Catalysed by XTP/dITP diphosphohydrolase: rdgB.
* ADP-ribose => D-Ribose 5-phosphate. ADP-ribose + H2O <=> AMP + D-Ribose 5-phosphate (R01054, EC 3.6.1.13, 3.6.1.-). Catalysed by ADP-ribose diphosphatase: I6G56_07195.
* alpha-D-Ribose 1-phosphate <=> D-Ribose 5-phosphate (R01057, EC 5.4.2.2). Catalysed by phosphomannomutase / phosphoglucomutase: I6G56_15990.
* XTP => Xanthosine 5'-phosphate. XTP + H2O <=> Xanthosine 5'-phosphate + Diphosphate (R02720, EC 3.6.1.66). Catalysed by XTP/dITP diphosphohydrolase: rdgB.
* dIDP <=> dITP. ATP + dIDP <=> ADP + dITP (R03530, EC 2.7.4.6). Catalysed by nucleoside-diphosphate kinase: ndk.
* dITP => 2'-Deoxyinosine 5'-phosphate. dITP + H2O <=> 2'-Deoxyinosine 5'-phosphate + Diphosphate (R03531, EC 3.6.1.66). Catalysed by XTP/dITP diphosphohydrolase: rdgB.
* 2',3'-Cyclic AMP => 3'-AMP. 2',3'-Cyclic AMP + H2O <=> 3'-AMP (R03537, EC 3.1.4.16). Catalysed by 2',3'-cyclic-nucleotide 2'-phosphodiesterase / 3'-nucleotidase: I6G56_03435.
* 3'-AMP => Adenosine. 3'-AMP + H2O <=> Adenosine + Orthophosphate (R01562, EC 3.1.3.6). Catalysed by 2',3'-cyclic-nucleotide 2'-phosphodiesterase / 3'-nucleotidase: I6G56_03435; 5'/3'-nucleotidase: surE.
* 2',3'-Cyclic GMP => Guanosine 3'-phosphate. 2',3'-Cyclic GMP + H2O <=> Guanosine 3'-phosphate (R05135, EC 3.1.4.16). Catalysed by 2',3'-cyclic-nucleotide 2'-phosphodiesterase / 3'-nucleotidase: I6G56_03435.
* Guanosine 3'-phosphate => Guanosine. Guanosine 3'-phosphate + H2O <=> Guanosine + Orthophosphate (R02148, EC 3.1.3.6). Catalysed by 2',3'-cyclic-nucleotide 2'-phosphodiesterase / 3'-nucleotidase: I6G56_03435; 5'/3'-nucleotidase: surE.
* Sulfate => Adenylyl sulfate. ATP + Sulfate <=> Diphosphate + Adenylyl sulfate (R00529, EC 2.7.7.4). Catalysed by sulfate adenylyltransferase subunit 1: I6G56_05865; sulfate adenylyltransferase subunit 2: cysD (I6G56_05860).
* Adenylyl sulfate => 3'-Phosphoadenylyl sulfate. ATP + Adenylyl sulfate <=> ADP + 3'-Phosphoadenylyl sulfate (R00509, EC 2.7.1.25). Catalysed by adenylylsulfate kinase: cysC (I6G56_13950).

Compounds on the reference map, across all species
ATP; ADP; CO2; Ammonia; AMP; GDP; Glycine; DNA; GTP; RNA; Glyoxylate; 3'-Phosphoadenylyl sulfate; Adenosine 3',5'-bisphosphate; Sulfate; L-Glutamine; ITP; Urea; IDP; D-Ribose 5-phosphate; 5-Phospho-alpha-D-ribose 1-diphosphate; IMP; dATP; GMP; Adenine; Carbamoyl phosphate; dADP; Oxalate; Adenosine; Adenylyl sulfate; Guanine; Hypoxanthine; dGTP; HCO3-; Inosine; ADP-ribose; Deoxyguanosine; dAMP; dGDP; dGMP; Urate; Xanthine; Guanosine; Allantoate; Deoxyadenosine; 3',5'-Cyclic AMP; (S)-Ureidoglycolate; alpha-D-Ribose 1-phosphate; Xanthosine 5'-phosphate; XTP; Oxalureate; 3',5'-Cyclic GMP; Guanosine 3',5'-bis(diphosphate); P1,P4-Bis(5'-adenosyl)tetraphosphate; P1,P4-Bis(5'-guanosyl) tetraphosphate; dIDP; dITP; 3'-AMP; Oxamate; Xanthosine; (S)-Ureidoglycine; (R)(-)-Allantoin; (S)-Allantoin; 2',3'-Cyclic AMP; N-Formiminoglycine; 5-Phosphoribosylamine; Aminoimidazole ribotide; Adenosine tetraphosphate; Inosine 5'-tetraphosphate; N6-(1,2-Dicarboxyethyl)-AMP; 5'-Phosphoribosylglycinamide; 5-Amino-4-imidazolecarboxyamide; 5'-Phosphoribosyl-N-formylglycinamide; P1,P4-Bis(5'-xanthosyl) tetraphosphate; Guanosine 3'-diphosphate 5'-triphosphate; 2-(Formamido)-N1-(5'-phosphoribosyl)acetamidine; 1-(5'-Phosphoribosyl)-5-amino-4-imidazolecarboxamide; 1-(5'-Phosphoribosyl)-5-formamido-4-imidazolecarboxamide; 1-(5-Phospho-D-ribosyl)-5-amino-4-imidazolecarboxylate; 1-(5'-Phosphoribosyl)-5-amino-4-(N-succinocarboxamide)-imidazole; 5-Aminoimidazole; Deoxyinosine; Urate-3-ribonucleoside; 5-Ureido-4-imidazole carboxylate; 5-Amino-4-imidazole carboxylate; Acetyl adenylate; Guanosine 3'-phosphate; 2',3'-Cyclic GMP; Imidazolone; 2'-Deoxyinosine 5'-phosphate; P1,P3-Bis(5'-adenosyl) triphosphate; 5'-Benzoylphosphoadenosine; 5'-Butyrylphosphoinosine; 5-Hydroxyisourate; 5-Hydroxy-2-oxo-4-ureido-2,5-dihydro-1H-imidazole-5-carboxylate; 5-Carboxyamino-1-(5-phospho-D-ribosyl)imidazole; N6-Succino-2-amino-2'-deoxyadenylate; dZMP; dZDP; dZTP; 8-Hydroxyadenine; 2,8-Dihydroxyadenine

The pathway described above: Purine metabolism - Burkholderia humptydooensis FDAARGOS_899
KEGG pathway bhg00230
Class: Metabolism > Nucleotide metabolism

Modules complete in this genome
* De novo purine biosynthesis, PRPP + glutamine => IMP (M00048)
* Adenine ribonucleotide biosynthesis, IMP => ADP,ATP (M00049)
* Guanine ribonucleotide biosynthesis, IMP => GDP,GTP (M00050)
* Deoxyribonucleotide biosynthesis, ADP/GDP/CDP/UDP => dATP/dGTP/dCTP/dUTP (M00053)
* PRPP biosynthesis, ribose-5P => PRPP (M00005)

Related pathways
* Pentose phosphate pathway; Arginine biosynthesis; Alanine, aspartate and glutamate metabolism; Glycine, serine and threonine metabolism; Histidine metabolism; Glyoxylate and dicarboxylate metabolism; Thiamine metabolism; Riboflavin metabolism; Folate biosynthesis
